Pathway: Terpenoid backbone biosynthesis - Cysteiniphilum sp. QT6929
KEGG pathway cys00900
Organism: Cysteiniphilum sp. QT6929 (Prokaryotes > Bacteria > other Gammaproteobacteria > Cysteiniphilum)
Derived from the reference map by orthology, which does not show that the pathway is active here.
Class: Metabolism > Metabolism of terpenoids and polyketides

C5 isoprenoid biosynthesis, non-mevalonate pathway (module M00096, partly present)
(1) D-Glyceraldehyde 3-phosphate + Pyruvate <=> 1-Deoxy-D-xylulose 5-phosphate. Pyruvate + D-Glyceraldehyde 3-phosphate <=> 1-Deoxy-D-xylulose 5-phosphate + CO2 (R05636, EC 2.2.1.7). Catalysed by 1-deoxy-D-xylulose-5-phosphate synthase: dxs (NYP54_01830).
(2) 1-Deoxy-D-xylulose 5-phosphate => 2-C-Methyl-D-erythritol 4-phosphate. 2-C-Methyl-D-erythritol 4-phosphate + NADP+ <=> 1-Deoxy-D-xylulose 5-phosphate + NADPH + H+ (R05688, EC 1.1.1.267). Catalysed by 1-deoxy-D-xylulose-5-phosphate reductoisomerase: ispC (NYP54_06515).
(3) 2-C-Methyl-D-erythritol 4-phosphate => 4-(Cytidine 5'-diphospho)-2-C-methyl-D-erythritol. 2-C-Methyl-D-erythritol 4-phosphate + CTP <=> 4-(Cytidine 5'-diphospho)-2-C-methyl-D-erythritol + Diphosphate (R05633, EC 2.7.7.60). Catalysed by 2-C-methyl-D-erythritol 4-phosphate cytidylyltransferase: ispD (NYP54_00615).
(4) 4-(Cytidine 5'-diphospho)-2-C-methyl-D-erythritol => 2-Phospho-4-(cytidine 5'-diphospho)-2-C-methyl-D-erythritol. 4-(Cytidine 5'-diphospho)-2-C-methyl-D-erythritol + ATP <=> 2-Phospho-4-(cytidine 5'-diphospho)-2-C-methyl-D-erythritol + ADP (R05634, EC 2.7.1.148). Catalysed by 4-diphosphocytidyl-2-C-methyl-D-erythritol kinase: ispE (NYP54_05370).
(5) 2-Phospho-4-(cytidine 5'-diphospho)-2-C-methyl-D-erythritol => 2-C-Methyl-D-erythritol 2,4-cyclodiphosphate. 2-Phospho-4-(cytidine 5'-diphospho)-2-C-methyl-D-erythritol <=> 2-C-Methyl-D-erythritol 2,4-cyclodiphosphate + CMP (R05637, EC 4.6.1.12). Catalysed by 2-C-methyl-D-erythritol 2,4-cyclodiphosphate synthase: ispF (NYP54_06675).
(6) 2-C-Methyl-D-erythritol 2,4-cyclodiphosphate => 1-Hydroxy-2-methyl-2-butenyl 4-diphosphate. 2-C-Methyl-D-erythritol 2,4-cyclodiphosphate + 2 Reduced ferredoxin <=> 1-Hydroxy-2-methyl-2-butenyl 4-diphosphate + H2O + 2 Oxidized ferredoxin (R08689, EC 1.17.7.1). Catalysed by (E)-4-hydroxy-3-methylbut-2-enyl-diphosphate synthase: ispG (NYP54_00310). Alternatively: 1-Hydroxy-2-methyl-2-butenyl 4-diphosphate + H2O + Oxidized flavodoxin <=> 2-C-Methyl-D-erythritol 2,4-cyclodiphosphate + Reduced flavodoxin (R10859, EC 1.17.7.3). Catalysed by (E)-4-hydroxy-3-methylbut-2-enyl-diphosphate synthase: ispG.
(7) 1-Hydroxy-2-methyl-2-butenyl 4-diphosphate => Isopentenyl diphosphate. 1-Hydroxy-2-methyl-2-butenyl 4-diphosphate + 2 Reduced ferredoxin + 2 H+ <=> Isopentenyl diphosphate + 2 Oxidized ferredoxin + H2O (R05884, EC 1.17.7.4). Catalysed by 4-hydroxy-3-methylbut-2-en-1-yl diphosphate reductase: ispH (NYP54_04870).
(8) Isopentenyl diphosphate <=> Dimethylallyl diphosphate. Reaction R01123. No gene is listed for this step.

C10-C20 isoprenoid biosynthesis, bacteria (module M00364, partly present)
(1) Dimethylallyl diphosphate + Isopentenyl diphosphate => Geranyl diphosphate. Dimethylallyl diphosphate + Isopentenyl diphosphate <=> Diphosphate + Geranyl diphosphate (R01658, EC 2.5.1.1). Catalysed by farnesyl diphosphate synthase: NYP54_01905.
(2) Geranyl diphosphate + Isopentenyl diphosphate => trans,trans-Farnesyl diphosphate. Geranyl diphosphate + Isopentenyl diphosphate <=> Diphosphate + trans,trans-Farnesyl diphosphate (R02003, EC 2.5.1.10). Catalysed by farnesyl diphosphate synthase: NYP54_01905.
(3) trans,trans-Farnesyl diphosphate + Isopentenyl diphosphate => Geranylgeranyl diphosphate. Reaction R02061. No gene is listed for this step.

Further reactions
* trans-Anhydromevalonate 5-phosphate => Isopentenyl phosphate. trans-Anhydromevalonate 5-phosphate <=> Isopentenyl phosphate + CO2 (R12895, EC 4.1.1.126). Catalysed by flavin prenyltransferase: NYP54_02805.
* 1-Hydroxy-2-methyl-2-butenyl 4-diphosphate => Dimethylallyl diphosphate. Dimethylallyl diphosphate + 2 Oxidized ferredoxin + H2O <=> 1-Hydroxy-2-methyl-2-butenyl 4-diphosphate + 2 Reduced ferredoxin + 2 H+ (R08210, EC 1.17.7.4). Catalysed by 4-hydroxy-3-methylbut-2-en-1-yl diphosphate reductase: ispH.
* trans,trans-Farnesyl diphosphate => di-trans,poly-cis-Undecaprenyl diphosphate. trans,trans-Farnesyl diphosphate + 8 Isopentenyl diphosphate <=> di-trans,poly-cis-Undecaprenyl diphosphate + 8 Diphosphate (R06447, EC 2.5.1.31). Catalysed by undecaprenyl diphosphate synthase: uppS (NYP54_11130).
* trans,trans-Farnesyl diphosphate => all-trans-Octaprenyl diphosphate. trans,trans-Farnesyl diphosphate + 5 Isopentenyl diphosphate <=> all-trans-Octaprenyl diphosphate + 5 Diphosphate (R09248, EC 2.5.1.90). Catalysed by octaprenyl-diphosphate synthase: ispB (NYP54_09765).
